Lipid metabolism > lipid degradation > glycerol metabolism > FAD-dependent glycerol-3-phosphate dehydrogenase
Brassica rapa, MapMan bin assignment (PLAZA 5.0)

Identifier: 5.7.4.4
Parent bin: Lipid metabolism > lipid degradation > glycerol metabolism

Genes assigned to this bin (3):
- BraA01t04259Z
- BraA05t22670Z
- BraA07t32025Z
